Organism: Botrytis hyacinthi. Proteins placed by automatic annotation (unreviewed entries).

Sub-pathway: sulfite from sulfate
Step 1 of 3: sulfate adenylyltransferase (EC 2.7.7.4); adenylyl-sulfate kinase (EC 2.7.1.25). Genes: MET3 (BHYA_0292g00100, A0A4Z1GEE3)
  sulfate + ATP + H(+) = adenosine 5'-phosphosulfate + diphosphate [RHEA:18133]
  adenosine 5'-phosphosulfate + ATP = 3'-phosphoadenylyl sulfate + ADP + H(+) [RHEA:24152]
Step 2 of 3: adenylyl-sulfate kinase (EC 2.7.1.25). Genes: BHYA_0025g00160 (A0A4Z1GW57)
  adenosine 5'-phosphosulfate + ATP = 3'-phosphoadenylyl sulfate + ADP + H(+) [RHEA:24152]

Pathway: hydrogen sulfide biosynthesis (sulfur metabolism) in Botrytis hyacinthi.
